Clusters of the STRING functional association network
Organism: Gloeobacter violaceus PCC 7421

Mixed, incl. Peptidase M15B, and Transglycosylase: gsr0161, glr0162, gsr0164, glr0165, gsr0166, glr2377
Mixed, incl. Polysaccharide export protein, and Bacterial sugar transferase: glr0453, glr0454, glr0455, glr0456, glr0457, glr0458, glr0459, gll1791, gll1792, gll1793, gll1794, gll1795, gll1796, gll1797, gll1798, gll2201, gll2202, glr3239, gll3707, gll3709, gll3710, gll3711, gll3712, gll3713, gll3714, gll3715, gll3716, gll3717, gll3718, gll3721, gsl3722, gll3723, gll3791, glr4310
Mixed, incl. Polysaccharide export protein, and Bacterial sugar transferase: glr0453, glr0454, glr0455, glr0456, glr0457, glr0458, glr0459, gll1791, gll1792, gll1793, gll1794, gll1795, gll1796, gll1797, gll1798, gll2201, gll2202, glr3239, gll3791, glr4310
Mixed, incl. Polysaccharide export protein, and Protein tyrosine kinase activity: glr0453, glr0454, glr0455, glr0456, glr0457, glr0458, glr0459, gll2201, gll2202, glr3239, gll3791, glr4310
Mixed, incl. Glycosyltransferase like family 2, and Bacterial sugar transferase: glr0453, glr0454, glr0455, glr0456, glr0457, glr0458
Protein tyrosine kinase activity, and SLBB domain: gll2201, gll2202, glr3239, gll3791, glr4310
Mixed, incl. Glycosyltransferase like family 2, and Bacterial sugar transferase: gll1792, gll1793, gll1794, gll1795, gll1796, gll1797
Mostly uncharacterized, incl. Fatty acid hydroxylase, and Protein N-linked glycosylation: gll3707, gll3709, gll3710, gll3711, gll3712, gll3713, gll3714, gll3715, gll3716, gll3717, gll3718, gll3721, gsl3722
Mixed, incl. Protein N-linked glycosylation, and Chain length determinant protein: gll3711, gll3712, gll3713, gll3714, gll3715, gll3716, gll3717, gll3718
O-Antigen nucleotide sugar biosynthesis, and Nucleotidyl transferase domain: gll0109, glr0388, rfbB, rfbA, rfbC, glr0471, gll0502, gll0763, gll0764, gll0969, glr1062, glr1068, gll1783, glr2138, rfbB-2, gll2180, rfbC-2, gll2215, glr2820, glr3121, rfbD, rfbB-3, rfbA-2, gll3341, rfbM-2, rfbC-3, gll3703, gll3719, rfbB-4, glr3792, gll3854, glr3855
O-Antigen nucleotide sugar biosynthesis: rfbB, rfbA, rfbC, gll0969, glr1062, glr1068, gll1783, rfbB-2, gll2180, rfbC-2, glr2820, glr3121, rfbD, rfbB-3, rfbA-2, rfbC-3, gll3719, rfbB-4, gll3854, glr3855
Polyketide sugar unit biosynthesis: rfbB, rfbA, rfbC, gll1783, rfbC-2, glr3121, rfbD, rfbB-3, rfbA-2, rfbC-3
dTDP-rhamnose metabolic process: rfbC, rfbC-2, glr3121, rfbD, rfbC-3
Acarbose and validamycin biosynthesis: rfbB, rfbA, gll1783, rfbB-3, rfbA-2
Mixed, incl. Peptidyl-proline modification, and RNA helicase activity: glr0073, gll0183, gll0554, gsl0787, glr0973, glr1500, glr2237, gll2325, gll2508, gll3308, glr3866
UDP binding domain, and NAD+ binding: gll0969, glr1062, glr1068, rfbB-2, gll2180, rfbB-4
Fructose and mannose metabolism, and SIS domain: gll0109, glr0388, glr0471, gll0502, gll0763, gll0764, glr2138, gll2215, gll3341, rfbM-2, gll3703, glr3792
Mixed, incl. Alpha-D-phosphohexomutase, alpha/beta/alpha domain I, and SIS domain: gll0109, glr0388, gll0502, glr2138, gll2215, gll3341
NADP+ binding, and UTP binding: gll0763, gll0764, rfbM-2, gll3703, glr3792
Mixed, incl. RNA helicase activity, and rRNA pseudouridine synthesis: glr0073, gll0554, gsl0787, glr0973, gll2325, glr3866
Mixed, incl. Trimeric LpxA-like superfamily, and Glycosyltransferase Family 4: glr0475, gll2178, gll2181, gll2182, gll2183, gll2184, gll2186, gll2187, gll2188, gll2189, gll2190, gll2191, gll2192, gll2193, gll2194, gll2195, gll2196, gll2197, gll2198, gll2199, gll2200, gll2203, gll2204, gll2206, gll2207, gll2209, glr3514
Mixed, incl. SAF domain, and Glycosyltransferase Family 4: glr0475, gll2194, gll2195, gll2196, gll2197, gll2198, gll2199, gll2200, gll2203, gll2204, gll2206, gll2207, gll2209
Mixed, incl. UTP binding, and O-Antigen ligase: gll2196, gll2197, gll2198, gll2199, gll2200
SAF domain, and FAD dependent oxidoreductase: gll2203, gll2204, gll2206, gll2207, gll2209
Mixed, incl. Import across plasma membrane, and Glycosyltransferase 2-like: gll2178, gll2181, gll2182, gll2183, gll2184, gll2186, gll2187, gll2188, gll2189, gll2190, gll2191, gll2192
Glycosyltransferase 2-like, and Bacterial sugar transferase: gll2188, gll2189, gll2190, gll2191, gll2192
Import across plasma membrane, and GlcNAc-PI de-N-acetylase: gll2178, gll2181, gll2182, gll2183, gll2184
Mixed, incl. Arabinose metabolic process, and Domain of unknown function DUF1972: gll1784, gll1786, gll1787, gll1788, gll1789
Mixed, incl. Glycosyl transferase family 2, and Lipopolysaccharide biosynthetic process: glr3774, glr3775, glr3776, glr3777, gsr3778, glr3779, glr3780, glr3781, glr3782, glr3783, glr3784, glr3785, glr3786, glr3787, glr3788, glr3789, glr3790
Mixed, incl. Phosphoglycerate dehydrogenase activity, and Lipopolysaccharide core region metabolic process: glr3774, glr3775, glr3776, glr3777, gsr3778, glr3779, glr3780, glr3781, glr3782, glr3783
Mixed, incl. Phosphoglycerate dehydrogenase activity, and Lipopolysaccharide core region metabolic process: glr3774, glr3775, glr3776, glr3777, glr3783
Mixed, incl. Parallel beta-helix repeat, and Chain length determinant protein: glr3784, glr3785, glr3787, glr3788, glr3789
Mixed, incl. Glycosyl transferase, family 1, and Methyltransferase domain: glr1526, glr3133, gll4298, gll4299, gll4300, gll4301, gll4302, gll4303, glr4304, glr4305, glr4306, glr4307, glr4308, glr4309, glr4311
Mixed, incl. Methyltransferase domain, and Glycosyl transferases group 1: gll4298, gll4299, gll4300, gll4301, gll4302, gll4303
Mixed, incl. Ribosomal protein L11 methyltransferase (PrmA), and Methyltransferase FkbM: glr4305, glr4306, glr4307, glr4308, glr4309
Starch and sucrose metabolism, and Glycogen debranching enzyme, C-terminal: glr0373, glr0687, gll0694, glgA, glr0998, glgB, gll1431, gll2185, rfbF, glr2799, glr2800, glr2801, glr2802, glr2865, gsl3164, glr3165, glr3166, gll3316, glr3646, gll3878, gll3983, glr4150, glr4151, gll4260
Starch and sucrose metabolism: glr0373, glr0687, gll0694, glgA, glr0998, glgB, gll1431, gll2185, rfbF, glr2865, gll3316, glr3646, gll3878, gll3983, glr4150, glr4151, gll4260
Starch and sucrose metabolism: glr0373, gll0694, glgA, glr0998, glgB, gll1431, gll3316, glr3646, gll3878, gll4260
Glycogen phosphorylase activity, and Alpha-amylase domain: gll0694, glr0998, gll1431, gll3316, glr3646
Mixed, incl. DNA-binding HTH domain, TetR-type, and Glycosyl transferase, family 28, C-terminal: gll0277, gll0693, gll0804, gll0953, glr0954, glr0955, glr1063, glr1064, glr1065, glr1066, glr1067, glr1086, gll1512, gll2465, gll2466, gll2505, gll2682, glr2683, gll2684, glr2685, glr2686, glr3041, glr3170, gll3830, gll3831, glr3832, glr3833, glr3834, glr3835, gll4265
